9627 (GEMsforTrophicLevels): Vitamin B6 metabolism
Organism: Vulpes vulpes
8 reactions and 4 genes.

1. HMR_4068, EC 2.7.1.35
   ATP + pyridoxamine -> ADP + H+ + pyridoxamine-phosphate  (cytosol)
   Genes: PDXK
   Evidence: PMID 6088736

2. HMR_4069, EC 1.4.3.5
   H2O + O2 + pyridoxamine-phosphate -> H+ + H2O2 + NH3 + pyridoxal-phosphate  (cytosol)
   Genes: PNPO
   Evidence: PMID 6088736, 9601034

3. HMR_4064, EC 3.1.3.74
   H2O + pyridoxal-phosphate -> Pi + pyridoxal  (cytosol)
   Genes: KLHL23 or NOL12
   Evidence: PMID 1322411, 14522954

4. HMR_4065, EC 2.7.1.35
   ATP + pyridoxal -> ADP + H+ + pyridoxal-phosphate  (cytosol)
   Genes: PDXK
   Evidence: PMID 6088736

5. HMR_4071, EC 1.1.3.12, 1.4.3.5
   H2O2 + pyridoxal <-> O2 + pyridoxine  (cytosol)
   Genes: PNPO
   Evidence: PMID 6088736, 9601034

6. HMR_4066, EC 2.7.1.35
   ATP + pyridoxine -> ADP + H+ + pyridoxine-phosphate  (cytosol)
   Genes: PDXK
   Evidence: PMID 6088736

7. HMR_4067, EC 1.4.3.5
   O2 + pyridoxine-phosphate -> H2O2 + pyridoxal-phosphate  (cytosol)
   Genes: PNPO
   Evidence: PMID 6088736, 9601034

8. HMR_4070, EC 1.4.3.5
   H2O + O2 + pyridoxamine -> H+ + H2O2 + NH3 + pyridoxal  (cytosol)
   Genes: PNPO
   Evidence: PMID 6088736, 9601034

Genes: KLHL23, NOL12, PDXK, PNPO